Organism: Solanum lycopersicum
Source: MapMan bin assignment (PLAZA 5.0)

Glucosinolate biosynthesis (7):
LOC101244614, LOC101247914, LOC101250813, LOC101254399, LOC101266391, LOC101267066, LOC112940025

Glucosinolate degradation (1):
LOC101266793

MapMan bin: Clade-specific metabolism > Brassicaceae
Identifier: 30.1
Parent bin: Clade-specific metabolism
Child terms with annotated genes: Clade-specific metabolism > Brassicaceae > glucosinolate biosynthesis (7); Clade-specific metabolism > Brassicaceae > glucosinolate degradation (1)
